# Cell wall organisation > lignin > monolignol biosynthesis > caffeic acid O-methyltransferase (COMT)

Organism: Schrenkiella parvula
Source: MapMan bin assignment (PLAZA 5.0)

Genes assigned to this bin (3):
- Sp6g16210
- Sp7g25640
- Sp7g25760

Identifier: 21.6.1.7
Parent bin: Cell wall organisation > lignin > monolignol biosynthesis
